Organism: Solanum lycopersicum
Source: MapMan bin assignment (PLAZA 5.0)

Genes assigned to this bin (1):
- MET1 (DNA (cytosine-5)-methyltransferase 1)

MapMan bin: Chromatin organisation > DNA methylation > RNA-independent DNA methylation > DNA methyltransferase (MET)
Identifier: 12.5.2.2
Parent bin: Chromatin organisation > DNA methylation > RNA-independent DNA methylation
